Fatty Acid Metabolism in Plantibacter flavus 251
Subsystem of EMBL GEMs Plantibacter flavus 251, a genome-scale metabolic model of Plantibacter flavus 251. It holds 5 reactions and 1 gene.
The model file names no subsystems; reactions are grouped by the subsystem or pathway that their identifiers have in BiGG, VMH, KEGG or MetaCyc, so a group may be only a fragment of its pathway.

1. FAO10
   ATP + 9 CoA + 7 FAD + 8 H2O + 8 NAD+ + Octadecenoate (n-C18:1) -> 9 Acetyl-CoA + AMP + 7 FADH2 + 8 H+ + 8 NADH + Diphosphate  (cytosol)

2. Fatty acid synthase  n C140 (FAS140), EC 2.3.1.85
   Dodecanoate (n-C12:0) + 3 H+ + Malonyl-CoA + 2 NADPH -> CO2 + CoA + H2O + 2 NADP+ + Tetradecanoate (n-C14:0)  (cytosol)
   Genes: WP_064293652.1

3. PLIPA1E160, EC 3.1.1.32
   H2O + Phosphatidylethanolamine (dihexadecanoyl, n-C16:0) -> 2-Acyl-sn-glycero-3-phosphoethanolamine (n-C16:0) + H+ + Hexadecanoate (n-C16:0)  (cytosol)

4. PLIPA1E180, EC 3.1.1.32
   H2O + Phosphatidylethanolamine (dioctadecanoyl, n-C18:0) -> 2-Acyl-sn-glycero-3-phosphoethanolamine (n-C18:0) + H+ + Octadecanoate (n-C18:0)  (cytosol)

5. FAS200
   3 H+ + Malonyl-CoA + 2 NADPH + Octadecanoate (n-C18:0) -> CO2 + CoA + H2O + 2 NADP+ + Arachidic acid  (cytosol)